# Pertussis - Eptesicus fuscus (big brown bat)
KEGG pathway efus05133
Organism: Eptesicus fuscus (big brown bat) (Eukaryotes > Animals > Mammals > Chiroptera)
Derived from the reference map by orthology, which does not show that the pathway is active here.
Class: Human Diseases > Infectious disease: bacterial

[Interactions and regulation (reference wiring, genes placed by orthology)]
  ATP is linked to RHOA/103295254 [RHOA] (relation type not given).
  RHOA/103295254 [RHOA] indirectly activates CFL1/CFL2/103290294 [CFL].
  Potassium cation is linked to the complex of CASP1 + NLRP3 + PYCARD (relation type not given).
  The complex of CASP1 + NLRP3 + PYCARD activates IL1B.
  3',5'-Cyclic AMP is linked to MAPK14 group (MAPK14, MAPK13, MAPK12, MAPK11) and MAPK1/MAPK3 (relation type not given).
  MAPK14 group activates FOS/JUN by phosphorylation.
  MAPK1/MAPK3 activates FOS/JUN by phosphorylation.
  SERPING1 inhibits the complex of C1R + C1S + C1QA/C1QB/C1QC.
  The complex of C1R + C1S + C1QA/C1QB/C1QC activates the complex of 103300520 [C4] + C2.
  The complex of 103300520 [C4] + C2 indirectly activates 103304493 [C3] group (103304493 [C3], 103304972 [C3], 114229623 [C3], 114229624 [C3]) and C5.
  C4BPA/C4BPB inhibits 103300520 [C4].
  IRF1 induces expression of IL12A/IL12B.
  IRF8 induces expression of IL12A/IL12B.
  TLR4 activates the complex of MYD88 + TIRAP and TICAM2.
  TLR4 indirectly activates MAPK1/MAPK3 and GNAI3/GNAI1/GNAI2 by phosphorylation.
  TICAM2 activates TICAM1.
  TICAM1 indirectly activates IRF3.
  GNAI3/GNAI1/GNAI2 indirectly activates MAPK14 group, MAPK10/MAPK8/MAPK9 and MAPK1/MAPK3 by phosphorylation.
  MAPK10/MAPK8/MAPK9 activates FOS/JUN by phosphorylation.
  MYD88 activates the complex of IRAK1 + IRAK4.
  The complex of IRAK1 + IRAK4 activates TRAF6.
  TRAF6 indirectly activates MAPK14 group and MAPK10/MAPK8/MAPK9 by phosphorylation.
  TRAF6 indirectly activates NFKB1/RELA.
  NOD1 indirectly activates IL1A/IL1B.
  IL1A/IL1B indirectly activates NOS2.

[Genes]
  C1R (103289041): complement C1r subcomponent [K01330; EC 3.4.21.41]
  C1S (103289040): complement C1s subcomponent [K01331; EC 3.4.21.42]
  C2 (103300457): complement C2 isoform X1 [K01332; EC 3.4.21.43]
  CASP1 (103299256): caspase-1 isoform X1 [K01370; EC 3.4.22.36]
  CALML4 (103283955): LOW QUALITY PROTEIN: calmodulin-like protein 4 [K02183]
  CALM1 (103292236): calmodulin-1 isoform X2 [K02183]
  103293186: calmodulin-1-like [K02183]
  CALM3 (103297693): calmodulin-3 isoform X1 [K02183]
  CALML5 (103298572): calmodulin-like protein 5 [K02183]
  103298573: calmodulin-like protein 3 [K02183]
  103304916: calmodulin-1-like [K02183]
  CALM2 (103305414): calmodulin-2 [K02183]
  129148572: calmodulin-1-like [K02183]
  CALML6 (129150189): calmodulin-like protein 6 [K02183]
  CASP3 (103295435): caspase-3 isoform X1 [K02187; EC 3.4.22.56]
  NFKB1 (103299786): nuclear factor NF-kappa-B p105 subunit [K02580]
  TNF (103300478): tumor necrosis factor isoform X1 [K03156]
  TRAF6 (103290874): TNF receptor-associated factor 6 [K03175; EC 2.3.2.27]
  C1QA (103291968): complement C1q subcomponent subunit A [K03986]
  C1QB (103291966): complement C1q subcomponent subunit B [K03987]
  C1QC (103291965): complement C1q subcomponent subunit C [K03988]
  103300520: complement component 4 [K03989]
  103304493: complement C3 [K03990]
  103304972: complement C3-like [K03990]
  114229623: complement C3-like [K03990]
  114229624: complement C3-like [K03990]
  C5 (103295680): complement component 5 [K03994]
  SERPING1 (103302284): C1 inhibitor [K04001]
  C4BPA (103297546): complement component 4 binding protein alpha [K04002]
  C4BPB (103297547): complement component 4 binding protein beta [K04003]
  MAPK1 (103287001): mitogen-activated protein kinase 1 isoform X1 [K04371; EC 2.7.11.24]
  MAPK3 (103296283): mitogen-activated protein kinase 3 [K04371; EC 2.7.11.24]
  FOS (103283560): protein c-Fos [K04379]
  IL1A (103303238): interleukin-1 alpha [K04383]
  CD14 (103289828): monocyte differentiation antigen CD14 [K04391]
  CASP7 (103288572): caspase-7 isoform X1 [K04397; EC 3.4.22.60]
  MAPK10 (103287875): mitogen-activated protein kinase 10 isoform X1 [K04440; EC 2.7.11.24]
  MAPK8 (103292821): mitogen-activated protein kinase 8 isoform X1 [K04440; EC 2.7.11.24]
  MAPK9 (103301660): mitogen-activated protein kinase 9 isoform X2 [K04440; EC 2.7.11.24]
  MAPK14 (103295508): mitogen-activated protein kinase 14 isoform X3 [K04441; EC 2.7.11.24]
  MAPK13 (103295577): mitogen-activated protein kinase 13 [K04441; EC 2.7.11.24]
  MAPK12 (103298650): mitogen-activated protein kinase 12 [K04441; EC 2.7.11.24]
  MAPK11 (103298707): mitogen-activated protein kinase 11 isoform X1 [K04441; EC 2.7.11.24]
  JUN (103284067): transcription factor Jun [K04448]
  103295254: transforming protein RhoA-like [K04513]
  RHOA (103298865): transforming protein RhoA [K04513]
  IL1B (103303246): interleukin-1 beta [K04519]
  GNAI3 (103291154): guanine nucleotide-binding protein G(i) subunit alpha-3 [K04630]
  GNAI1 (103293295): guanine nucleotide-binding protein G(i) subunit alpha-1 isoform X1 [K04630]
  GNAI2 (103298642): guanine nucleotide-binding protein G(i) subunit alpha-2 [K04630]
  MYD88 (103298161): myeloid differentiation primary response protein MyD88 isoform X1 [K04729]
  IRAK1 (103302249): interleukin-1 receptor-associated kinase 1 isoform X1 [K04730; EC 2.7.11.1]
  IRAK4 (103285212): interleukin-1 receptor-associated kinase 4 isoform X2 [K04733; EC 2.7.11.1]
  RELA (103291087): transcription factor p65 isoform X1 [K04735]
  LY96 (103293936): lymphocyte antigen 96 isoform X1 [K05400]
  TIRAP (103287175): toll/interleukin-1 receptor domain-containing adapter protein [K05403]
  IL6 (103292051): interleukin-6 [K05405]
  IL12A (103286786): interleukin-12 subunit alpha [K05406]
  TICAM2 (103288708): TRIF-related adaptor molecule [K05409]
  IRF3 (103297623): interferon regulatory factor 3 isoform X1 [K05411]
  IL12B (103291598): interleukin-12 subunit beta [K05425]
  IL23A (103292428): interleukin-23 subunit alpha [K05426]
  IL10 (103297476): interleukin-10 [K05443]
  CXCL6 (114232258): C-X-C motif chemokine 6 [K05506]
  ITGB1 (103299452): integrin beta-1 isoform X1 [K05719]
  103290294: cofilin-1-like [K05765]
  CFL1 (103290977): cofilin-1 isoform X1 [K05765]
  CFL2 (103301986): cofilin-2 isoform X1 [K05765]
  TICAM1 (103294388): TIR domain-containing adapter molecule 1 [K05842]
  ITGAM (103296227): integrin alpha-M isoform X1 [K06461]
  ITGB2 (103289773): integrin beta-2 [K06464]
  ITGA5 (103285371): integrin alpha-5 [K06484]
  NOD1 (103291550): nucleotide-binding oligomerization domain-containing protein 1 isoform X1 [K08727]
  IRF1 (103286879): interferon regulatory factor 1 [K09444]
  129150475: interleukin-8-like [K10030]
  CXCL8 (129150773): interleukin-8 [K10030]
  103292861: pulmonary surfactant-associated protein A isoform X3 [K10067]
  IRF8 (103284433): interferon regulatory factor 8 [K10155]
  TLR4 (103295671): toll-like receptor 4 [K10160]
  PYCARD (103296229): apoptosis-associated speck-like protein containing a CARD [K12799]
  NLRP3 (103295113): NACHT, LRR and PYD domains-containing protein 3 isoform X1 [K12800]
  NOS2 (103291698): nitric oxide synthase, inducible [K13241; EC 1.14.13.39]
